CTP biosynthesis via de novo pathway in Brevibacillus invocatus

Class: Pyrimidine metabolism. Proteins placed by automatic annotation (unreviewed entries).

Sub-pathway: UDP from UMP (UMPK route)
Step 1 of 1: UMP kinase (EC 2.7.4.22). Genes: pyrH (EDM52_03010, A0A3M8CKM0)
  UMP + ATP = UDP + ADP [RHEA:24400]

Sub-pathway: CTP from UDP
Step 2 of 2: CTP synthase (glutamine hydrolyzing) (EC 6.3.4.2). Genes: pyrG (EDM52_05080, A0A3M8CKG9)
  UTP + L-glutamine + ATP + H2O = CTP + L-glutamate + ADP + phosphate + 2 H(+) [RHEA:26426]
  L-glutamine + H2O = L-glutamate + NH4(+) [RHEA:15889]
  UTP + NH4(+) + ATP = CTP + ADP + phosphate + 2 H(+) [RHEA:16597]
